Dimethylallyl diphosphate biosynthesis in Prauserella shujinwangii

Class: Isoprenoid biosynthesis. Proteins placed by automatic annotation (unreviewed entries).

Sub-pathway: dimethylallyl diphosphate from (2E)-4-hydroxy-3-methylbutenyl diphosphate
Step 1 of 1: 4-hydroxy-3-methylbut-2-enyl diphosphate reductase (EC 1.17.7.4). Genes: ispH (B0I33_10853, A0A2T0LQZ2), ispH (B0I33_10326, A0A2T0LY00)
  dimethylallyl diphosphate + 2 oxidized [2Fe-2S]-[ferredoxin] + H2O = (2E)-4-hydroxy-3-methylbut-2-enyl diphosphate + 2 reduced [2Fe-2S]-[ferredoxin] + 2 H(+) [RHEA:24825]
  isopentenyl diphosphate + 2 oxidized [2Fe-2S]-[ferredoxin] + H2O = (2E)-4-hydroxy-3-methylbut-2-enyl diphosphate + 2 reduced [2Fe-2S]-[ferredoxin] + 2 H(+) [RHEA:24488]

Sub-pathway: dimethylallyl diphosphate from isopentenyl diphosphate
Step 1 of 1: isopentenyl-diphosphate Delta-isomerase (EC 5.3.3.2). Genes: idi (B0I33_101116, A0A2T0M2J9)
  isopentenyl diphosphate = dimethylallyl diphosphate [RHEA:23284]
